A KEGG organism pathway
Organism: Haemophilus pittmaniae (Prokaryotes > Bacteria > other Gammaproteobacteria > Haemophilus)
Derived from the reference map by orthology, which does not show that the pathway is active here.

Reaction sequence 1:
Step 1: L-Serine => O-Acetyl-L-serine. L-Serine + Acetyl-CoA <=> O-Acetyl-L-serine + CoA (R00586, EC 2.3.1.30). Catalysed by serine O-acetyltransferase: cysE (NCTC13334_00636).
Step 2: O-Acetyl-L-serine + Hydrogen sulfide => L-Cysteine. O-Acetyl-L-serine + Hydrogen sulfide <=> L-Cysteine + Acetate (R00897, EC 2.5.1.47). Catalysed by cysteine synthase: cysK (NCTC13334_00354).

Reaction sequence 2 (genes listed for only part of it):
Step 1: Sulfate <=> Adenylyl sulfate. ATP + Sulfate <=> Diphosphate + Adenylyl sulfate (R00529, EC 2.7.7.4). Catalysed by sulfate adenylyltransferase subunit 1: tuf_3 (NCTC13334_01946); sulfate adenylyltransferase subunit 2: cysD (NCTC13334_01947).
Step 2: Adenylyl sulfate => 3'-Phosphoadenylyl sulfate. Reaction R00509. No gene is listed for this step.
Step 3: 3'-Phosphoadenylyl sulfate => Sulfite. Thioredoxin + 3'-Phosphoadenylyl sulfate <=> Thioredoxin disulfide + Sulfite + Adenosine 3',5'-bisphosphate (R02021, EC 1.8.4.8). Catalysed by phosphoadenosine phosphosulfate reductase: cysH (NCTC13334_01948).
Step 4: Sulfite <=> Hydrogen sulfide. Hydrogen sulfide + 3 NADP+ + 3 H2O <=> Sulfite + 3 NADPH + 3 H+ (R00858, EC 1.8.1.2). Catalysed by sulfite reductase (NADPH) flavoprotein alpha-component: mioC_2 (NCTC13334_01945); sulfite reductase (NADPH) hemoprotein beta-component: cysI (NCTC13334_01944).

Further reactions:
  3'-Phosphoadenylyl sulfate => Adenylyl sulfate. 3'-Phosphoadenylyl sulfate + H2O <=> Adenylyl sulfate + Orthophosphate (R00508, EC 3.1.3.7). Catalysed by 3'(2'), 5'-bisphosphate nucleotidase: cysQ (NCTC13334_00772).
  O-Succinyl-L-homoserine + Hydrogen sulfide => Succinate + L-Homocysteine. O-Succinyl-L-homoserine + Hydrogen sulfide <=> L-Homocysteine + Succinate (R01288, EC 2.5.1.48). Catalysed by cystathionine gamma-synthase: metI (NCTC13334_01158).
  Dimethyl sulfoxide => Dimethyl sulfide. Dimethyl sulfide + Menaquinone + H2O <=> Dimethyl sulfoxide + Menaquinol (R09501, EC 1.8.5.3). Catalysed by anaerobic dimethyl sulfoxide reductase subunit A: dmsA_1 (NCTC13334_01820); anaerobic dimethyl sulfoxide reductase subunit B: dmsB (NCTC13334_01819); anaerobic dimethyl sulfoxide reductase subunit C: dmsC (NCTC13334_01818).
  Thiosulfate => Sulfite. Thiosulfate + Cyanide ion <=> Sulfite + Thiocyanate (R01931, EC 2.8.1.1). Catalysed by thiosulfate sulfurtransferase: glpE (NCTC13334_00435).
  L-Homoserine => O-Succinyl-L-homoserine. Succinyl-CoA + L-Homoserine <=> CoA + O-Succinyl-L-homoserine (R01777, EC 2.3.1.46). Catalysed by homoserine O-acetyltransferase/O-succinyltransferase: metX (NCTC13334_01439).

Other genes on the map:
  sbp (NCTC13334_01950): Sulfate starvation-induced protein 2 [K02048]
  modB_1 (NCTC13334_01951): molybdate ABC transporter permease [K02046]
  cysW (NCTC13334_01952): molybdate transporter subunit [K02047]
  potA_4 (NCTC13334_01953): putrescine/spermidine ABC transporter ATPase [K02045; EC 7.3.2.3]

This pathway is Sulfur metabolism - Haemophilus pittmaniae.
KEGG pathway hpit00920
Class: Metabolism > Energy metabolism

Modules complete in this genome:
  Cysteine biosynthesis, serine => cysteine (M00021)
